Organism: Yersinia canariae. Proteins placed by automatic annotation (unreviewed entries).

Member: galactokinase (EC 2.7.1.6). Genes: galK (F0T03_15190, A0A857F332)
  alpha-D-galactose + ATP = alpha-D-galactose 1-phosphate + ADP + H(+) [RHEA:13553]
Member: UDP-glucose--hexose-1-phosphate uridylyltransferase (EC 2.7.7.12). Genes: galT (F0T03_15185, A0A857F1X3)
  alpha-D-galactose 1-phosphate + UDP-alpha-D-glucose = alpha-D-glucose 1-phosphate + UDP-alpha-D-galactose [RHEA:13989]
Member: UDP-glucose 4-epimerase (EC 5.1.3.2). Genes: galE (F0T03_15180, A0A857F1H8), galE (F0T03_16015, A0A857F434)
  UDP-alpha-D-glucose = UDP-alpha-D-galactose [RHEA:22168]

Pathway: galactose metabolism (carbohydrate metabolism) in Yersinia canariae.
